Organism: Celeribacter halophilus. Proteins placed by automatic annotation (unreviewed entries).

Other members. Genes: SAMN04488138_10469 (A0A1I3QQN0)

Pathway: Calvin cycle (carbohydrate biosynthesis) in Celeribacter halophilus.
